L-cysteine biosynthesis in Paroceanicella profunda

Class: Amino-acid biosynthesis. Proteins placed by automatic annotation (unreviewed entries).

Sub-pathway: L-cysteine from L-serine
Step 1 of 2: serine O-acetyltransferase (EC 2.3.1.30). Genes: cysE (FDP22_11815, A0A5B8G066)
  L-serine + acetyl-CoA = O-acetyl-L-serine + CoA [RHEA:24560]
